A KEGG organism pathway
Organism: Rhodopseudomonas palustris BisB18 (Prokaryotes > Bacteria > Alphaproteobacteria > Rhodopseudomonas)
Genes are placed on KEGG's reference pathway by orthology. The organism may not use every step.

## Interactions and regulation (reference wiring, genes placed by orthology)
- Key: -> activation, -| inhibition, => induced expression, =| repressed expression, --- binding, -+- dissociation, ..> indirect effect, -/- lost interaction, ... state change.
- RPC_0593 [ptsH] -> RPC_0594 [manXa] (phosphorylation)
- RPC_0594 [manXa] is linked to D-Mannose 6-phosphate (relation type not given)
- D-Mannose is linked to RPC_0594 [manXa] (relation type not given)
- Nitrogen is linked to RPC_0413 [ptsN] (relation type not given)

## Genes
- RPC_0593: HPrNtr [K02784]
- RPC_0594: PTS system fructose subfamily IIA component [K02793; EC 2.7.1.191]
- RPC_0513: PTSINtr with GAF domain, PtsP [K08484; EC 2.7.3.9]
- RPC_0413: PTS IIA-like nitrogen-regulatory protein PtsN [K02806; EC 2.7.1.-]

Name of this pathway: Phosphotransferase system (PTS) - Rhodopseudomonas palustris BisB18
KEGG pathway rpc02060
Class: Environmental Information Processing > Membrane transport
